# H3-3b
Organism: Rattus norvegicus (translated from human by orthology)
Identifier: P84245
Protein name: Histone H3.3

Regulation collected from pathway and interaction resources:
- Aurkb (Aurora kinase B) activates H3-3b [HPRD, NCI-PID, PhosphoNetworks, PhosphoPoint, PhosphoSite, RLIMS-P, SIGNOR, Wang, dbPTM, iPTMnet, phosphoELM; PMID 10464286, 10469656, 12789343, 14722118, 15130946, 15537652, 16179389, 11350965, 11856369, 12082625, 12588998, 14583461, 16222244, 28137420, 12560483, 15681610, 15684425, 15851689, 16185088, 17924679, 19007248]
- Prkaca activates H3-3b [HPRD, PhosphoSite, SIGNOR, iPTMnet, phosphoELM; PMID 10464286, 12789343, 12805238, 12912980, 14583461, 14722118, 15249581, 15308689, 15537652, 15632059, 15851689, 16185088]
- Carm1 (Histone-arginine methyltransferase CARM1) acts on H3-3b [HINT, HPRD, dbPTM; PMID 26551522, 11751582, 15345777, 15471871, 16497732]
- A6KCZ8 activates H3-3b [HINT, IntAct, Lit-BM-17, SIGNOR; PMID 19834512, 33961781, 17403666, 19111658]
- D4A5V8 acts on H3-3b [HPRD, HPRD-phos, PhosphoPoint, PhosphoSite, SIGNOR, iPTMnet, phosphoELM; PMID 11278789, 20068231, 12917630, 15994958]
- Rps6ka5 inhibits (majority of sources) or activates H3-3b [SIGNOR, Wang, iPTMnet; PMID 10464286, 14625384, 15994958, 18508628]
- A6JJR8 acts on H3-3b [SIGNOR, phosphoELM; PMID 11278789, 12917630, 10806218]
- Mapk1 acts on H3-3b [SIGNOR, phosphoELM; PMID 11278789, 12917630, 15994958]
- Mapk3 (Mitogen-activated protein kinase 3) acts on H3-3b [SIGNOR, phosphoELM; PMID 11278789, 12917630, 15994958]
- Mapk8 acts on H3-3b [SIGNOR, phosphoELM; PMID 11278789, 12917630, 15994958]
- Rps6ka1 inhibits H3-3b [SIGNOR, iPTMnet; PMID 10464286, 14625384, 15994958]
- Rps6ka3 inhibits H3-3b [SIGNOR, iPTMnet; PMID 10464286, 14625384, 15994958]
- A0A8I6A2T9 acts on H3-3b [InnateDB, Sparser; PMID 12151336, 15642175]
- Chuk acts on H3-3b [InnateDB, SIGNOR; PMID 17643371, 12588998]
- Kat2b inhibits H3-3b [HPRD, SIGNOR; PMID 15616580, 34811519]
- Rbbp4 inhibits H3-3b [HINT, Wang; PMID 19410545, 33961781]
- Sirt7 (NAD-dependent protein deacetylase sirtuin-7) activates H3-3b [SIGNOR; PMID 22722849, 30653310]
- Zmynd11 activates H3-3b [Lit-BM-17, SIGNOR; PMID 24590075, 24675531]
- A0A0G2K736 activates H3-3b [SIGNOR; PMID 15620353]
- A0A8I5ZYM4 inhibits H3-3b [SIGNOR; PMID 18418385]
- A0JPM8 activates H3-3b [SIGNOR; PMID 19111658]
- A6I6S6 activates H3-3b [SIGNOR; PMID 30246379]
- A6IA85 activates H3-3b [SIGNOR; PMID 16603237]
- Akt1 (RAC-alpha serine/threonine-protein kinase) inhibits H3-3b [SIGNOR, iPTMnet; PMID 12588998]
- Baz2b inhibits H3-3b [SIGNOR; PMID 31999386]
- Cbx1 activates H3-3b [SIGNOR; PMID 19111658]
- Chd2 activates H3-3b [SIGNOR; PMID 26895424]
- Chek1 (Serine/threonine-protein kinase Chk1) inhibits H3-3b [PhosphoSite, SIGNOR, iPTMnet; PMID 18243098]
- Dyrk3 (Dual specificity tyrosine-phosphorylation-regulated kinase 3) acts on H3-3b [PhosphoSite; PMID 10644696]
- Ep300 inhibits H3-3b [SIGNOR; PMID 21131905]
- Fyn inhibits H3-3b [HPRD, PhosphoSite, SIGNOR, iPTMnet, phosphoELM; PMID 15537652]
- Jmjd1c inhibits H3-3b [SIGNOR; PMID 32034158]
- Kat2a inhibits H3-3b [SIGNOR; PMID 34811519]
- Kdm3b inhibits H3-3b [SIGNOR; PMID 16603237]
- Kdm4c inhibits H3-3b [SIGNOR; PMID 29207681]
- Kdm5a activates H3-3b [SIGNOR; PMID 30246379]
- Kdm5b activates H3-3b [SIGNOR; PMID 30246379]
- Phf2 activates (majority of sources) or inhibits H3-3b [SIGNOR; PMID 21532585]
- Setd1b inhibits H3-3b [SIGNOR; PMID 32546568]
- Setdb2 activates H3-3b [SIGNOR; PMID 20404330]
- Signalling regulators without a cited paper, each inhibits H3-3b: A0A8I6A306, A6KID6, Eed, Ezh2, Hdac1, Rbbp7, Suz12, Yy1 [Wang]
- Signalling regulators without a cited paper, each activates H3-3b: A6KLN8, Q6LED0 [KEGG-MEDICUS]; Aurkc, Incenp, Npy4r, Ppp2r5d [Wang]
- Signalling regulators without a cited paper, each acts on H3-3b: Dyrk1b, Dyrk2 [PhosphoSite]; Erbb2 [PhosphoPoint]; Jak2 [iPTMnet]
- Foxp3 regulates transcription of H3-3b [HTRIdb; PMID 20554955]
- Acetylation at Lys10 by Kat2a [SIGNOR; PMID 34811519]; Kat2b [SIGNOR; PMID 34811519]; Taf10 [SIGNOR; PMID 34811519]; Supt3h [SIGNOR; PMID 34811519]; Atxn7l3 [SIGNOR; PMID 34811519]; Tada2b [SIGNOR; PMID 34811519]; Usp22 [SIGNOR; PMID 34811519]; Supt7l [SIGNOR; PMID 34811519]; Taf1a [SIGNOR; PMID 34811519]; Taf8 [SIGNOR; PMID 34811519]; Taf6l [SIGNOR; PMID 34811519]; Taf5l1 [SIGNOR; PMID 34811519]; ENSRNOG00000068380 [SIGNOR; PMID 34811519]; Tada3 [SIGNOR; PMID 34811519]; Eny2 [SIGNOR; PMID 34811519]; Atxn7 [SIGNOR; PMID 34811519]; Taf2 [SIGNOR; PMID 34811519]; Taf12 [SIGNOR; PMID 34811519]; Taf9 [SIGNOR; PMID 34811519]; Tada1 [SIGNOR; PMID 34811519]; Sgf29 [SIGNOR; PMID 34811519]; Supt20h [SIGNOR; PMID 34811519]
- Demethylation at Lys10 by Kdm4c [SIGNOR; PMID 29207681]; A6IA85 [SIGNOR; PMID 16603237]; Phf2 [SIGNOR; PMID 21532585]; Kdm3b [SIGNOR; PMID 16603237]; Jmjd1c [SIGNOR; PMID 32034158]
- Phosphorylation at Ser11 by Aurkb [HPRD, KEA, NCI-PID, PhosphoNetworks, PhosphoSite, SIGNOR, dbPTM, phosphoELM; PMID 10469656, 12789343, 14722118, 15130946, 15537652, 16179389, 10464286, 11350965, 11856369, 12082625, 12588998, 14583461, 16222244, 12560483, 15681610, 15851689, 16185088]; Rps6ka5 [SIGNOR; PMID 10464286, 14625384, 15994958, 18508628]; Rps6ka1 [SIGNOR; PMID 10464286, 14625384, 15994958]; Rps6ka3 [SIGNOR; PMID 10464286, 14625384, 15994958]; Rps6ka1 [SIGNOR; PMID 10464286, 14625384, 15994958]; Prkaca [SIGNOR; PMID 10464286]; Akt1 [SIGNOR; PMID 12588998]; Fyn [SIGNOR; PMID 15537652]; Prkaca [HPRD, PhosphoSite, SIGNOR, phosphoELM; PMID 10464286]; Fyn [HPRD, PhosphoSite, SIGNOR, phosphoELM; PMID 15537652]; A0A8I5ZYM4 [SIGNOR; PMID 18418385]; Med13 [SIGNOR; PMID 18418385]; Med12 [SIGNOR; PMID 18418385]; Ccnc [SIGNOR; PMID 18418385]; Chuk [SIGNOR; PMID 12588998]
- Phosphorylation at Thr12 by Chek1 [SIGNOR; PMID 18243098]
- Acetylation at Lys15 by Kat2a [SIGNOR; PMID 34811519]; Kat2b [SIGNOR; PMID 34811519]; Taf10 [SIGNOR; PMID 34811519]; Supt3h [SIGNOR; PMID 34811519]; Atxn7l3 [SIGNOR; PMID 34811519]; Tada2b [SIGNOR; PMID 34811519]; Usp22 [SIGNOR; PMID 34811519]; Supt7l [SIGNOR; PMID 34811519]; Taf1a [SIGNOR; PMID 34811519]; Taf8 [SIGNOR; PMID 34811519]; Taf6l [SIGNOR; PMID 34811519]; Taf5l1 [SIGNOR; PMID 34811519]; ENSRNOG00000068380 [SIGNOR; PMID 34811519]; Tada3 [SIGNOR; PMID 34811519]; Eny2 [SIGNOR; PMID 34811519]; Atxn7 [SIGNOR; PMID 34811519]; Taf2 [SIGNOR; PMID 34811519]; Taf12 [SIGNOR; PMID 34811519]; Taf9 [SIGNOR; PMID 34811519]; Tada1 [SIGNOR; PMID 34811519]; Sgf29 [SIGNOR; PMID 34811519]; Supt20h [SIGNOR; PMID 34811519]
- Methylation at Arg18 by Carm1 [dbPTM; PMID 15345777, 15471871, 16497732]
- Deacetylation at Lys19 by Sirt7 [SIGNOR; PMID 22722849]
- Acetylation at Lys28 by Ep300 [SIGNOR; PMID 21131905]; Crebbp [SIGNOR; PMID 21131905]
- Phosphorylation at Ser29 by Aurkb [HPRD, KEA, NCI-PID, PhosphoNetworks, PhosphoSite, dbPTM, phosphoELM; PMID 10464286, 14722118, 11350965, 11856369, 12082625, 16222244, 15681610, 15684425, 15851689, 16185088, 17924679, 19007248]; D4A5V8 [HPRD, KEA, PhosphoSite, SIGNOR, phosphoELM; PMID 11278789, 20068231, 12917630, 15994958]; Mapk3 [KEA, SIGNOR; PMID 11278789, 12917630, 15994958]; Mapk1 [KEA, SIGNOR; PMID 11278789, 12917630, 15994958]; Mapk8 [KEA, SIGNOR; PMID 11278789, 12917630, 15994958]; A6JJR8 [KEA; PMID 11278789, 12917630]; Rps6ka5 [SIGNOR; PMID 18508628]; Prkaca [HPRD, PhosphoSite, phosphoELM]
- Phosphorylation at Ser32 by Chek1 [PhosphoSite]
- Deacetylation at Lys37 by Sirt7 [SIGNOR; PMID 30653310]
- Demethylation at Lys37 by Kdm4c [SIGNOR; PMID 29207681]
- Deacetylation at Lys38 by Sirt7 [SIGNOR; PMID 30653310]
- Phosphorylation at Thr46 by Dyrk1b [PhosphoSite]; Dyrk2 [PhosphoSite]; Dyrk3 [PhosphoSite]
- Methylation at Lys80 by Dot1l [SIGNOR; PMID 12123582]
- Binding partners, no direction known: A0A8I5ZJ57 [HINT, HPRD; PMID 15616580, 33961781]; A0A8I5ZUP3 [HINT, HPRD, IntAct; PMID 15664198, 23075851, 26167883, 33961781, 35489058, 35870648]; Atrx [HINT, Lit-BM-17; PMID 20211137, 21666679, 25538301, 33961781, 20110566, 20504901, 20651253, 24530302]; Bptf [HINT, HPRD, Lit-BM-17; PMID 16728978, 20953165, 16728976]; Cbx4 [DIP, Lit-BM-17; PMID 18927235, 26496610]; Chaf1a [HINT, IntAct; PMID 23075851, 33961781]; Daxx [HINT, HuRI, IntAct, Lit-BM-17; PMID 20211137, 20504901, 20651253, 23075851, 23142979, 24209620, 24530302, 27581705, 27626385, 33961781, 32296183]; Dnmt3a [HINT, IntAct, Lit-BM-17; PMID 19834512, 25383530]; H3-3b [DIP, HINT; PMID 23075851, 21636898, 26167883, 26551522, 27358293, 28374988, 30287617, 30733384, 31519882, 32911480, 34569136, 35870648, 35981082, 37120012, 37757444, 37981206]; H4c2; Hist1h4m; H4c16 [HINT, IntAct; PMID 21636898, 23075851, 23142979, 24183680, 25408271, 26167883, 27338793, 27358293, 27581705, 28374988, 30287617, 30733384, 31519882, 32911480, 33857403, 35489058, 35870648, 35981082, 37120012, 37757444, 37981206]; Hira [BioGRID, HINT, HPRD; PMID 20211137, 19410545, 24209620, 33961781, 9731536]; Mllt3 [HINT, Lit-BM-17; PMID 25417107]; Parp1 [BioGRID, HINT; PMID 20525793, 28190768]; Ubn1 [BioGRID, HINT; PMID 26159857, 33961781]